A KEGG organism pathway
Organism: Sarcophilus harrisii (Tasmanian devil) (Eukaryotes > Animals > Mammals > other Metatheria)
Projected from a reference pathway through KEGG orthologs, so not all of it need apply to this organism.

Interactions and regulation (reference wiring, genes placed by orthology):
- Leukotriene B4/8(S)-HETE activates PPARA by phosphorylation.
- 9-cis-Retinoic acid activates RXRA/RXRB/RXRG by phosphorylation.
- The complex of PPARA + RXRA/RXRB/RXRG induces expression of HMGCS2/HMGCS1, APOA1, APOA2, APOC3, APOA5, PLTP, ME3/ME1, SCD/SCD5, FADS2, 100926104 [CYP7A1], 100918099 [CYP8B1] group (100918099 [CYP8B1], 100919664 [CYP8B1], 100926550 [CYP8B1], 105749568 [CYP8B1], 116423310 [CYP8B1]), NR1H3, DBI/105749269 [DBI]/116423461 [DBI], FABP1, SLC27A4/SLC27A1, LPL, ACSL3 group (ACSL3, ACSL1, ACSL4, ACSL5, ACSL6, ACSBG1, ACSBG2, 100928262 [ACSBG]), EHHADH, 100924239 [CYP4A]/100924766 [CYP4A]/100925023 [CYP4A], ACAA1, SCP2, ACOX1 group (ACOX1, ACOX2, 100926515 [ACOX1_3], 100926778 [ACOX1_3]), CPT1A/CPT1B/CPT1C, CPT2/100921785 [CPT2]/100927393 [CPT2], ACADM and ANGPTL4.
- The complex of PPARD + RXRA/RXRB/RXRG induces expression of FABP3, CPT1A/CPT1B/CPT1C, ACADL, LPL, ACOX1 group, ANGPTL4, ILK and PDPK1.
- 9(S)-HODE/13(S)-HODE activates PPARG by phosphorylation.
- The complex of PPARG + RXRA/RXRB/RXRG induces expression of SCD/SCD5, NR1H3, 100918281 [CYP27A1], SLC27A4/SLC27A1, CD36, LPL, ACSL3 group, CPT1A/CPT1B/CPT1C, ANGPTL4, PLIN1 group (PLIN1, PLIN2, PLIN4, PLIN5), FABP4, ADIPOQ, SORBS1, MMP1, PCK2/PCK1, AQP7 and GK/100929016 [glpK].

Genes:
- EHHADH (100913272): peroxisomal bifunctional enzyme isoform X1 [K07514; EC 4.2.1.17, 1.1.1.35, 5.3.3.8]
- HMGCS2 (100914059): hydroxymethylglutaryl-CoA synthase, mitochondrial [K01641; EC 2.3.3.10]
- ACADL (100914644): long-chain specific acyl-CoA dehydrogenase, mitochondrial [K00255; EC 1.3.8.8]
- RXRB (100914649): retinoic acid receptor RXR-beta isoform X2 [K08525]
- SORBS1 (100914931): sorbin and SH3 domain-containing protein 1 isoform X1 [K06086]
- MMP1 (100915062): interstitial collagenase [K01388; EC 3.4.24.7]
- ILK (100915068): integrin-linked protein kinase isoform X1 [K06272; EC 2.7.11.1]
- CD36 (100916220): platelet glycoprotein 4 [K06259]
- PLIN2 (100916358): perilipin-2 isoform X1 [K17284]
- FABP2 (100916489): fatty acid-binding protein, intestinal [K08751]
- SLC27A5 (100916639): bile acyl-CoA synthetase [K08748; EC 6.2.1.7]
- NR1H3 (100916753): oxysterols receptor LXR-alpha [K08536]
- FABP7 (100917000): fatty acid-binding protein, brain [K08756]
- PPARA (100917093): peroxisome proliferator-activated receptor alpha [K07294]
- APOA2 (100917341): apolipoprotein A-II [K08758]
- PDPK1 (100917568): 3-phosphoinositide-dependent protein kinase 1 isoform X1 [K06276; EC 2.7.11.1]
- 100918099: 5-beta-cholestane-3-alpha,7-alpha-diol 12-alpha-hydroxylase-like [K07431; EC 1.14.14.139]
- SCD (100918255): acyl-CoA desaturase [K00507; EC 1.14.19.1]
- 100918281: sterol 26-hydroxylase, mitochondrial [K00488; EC 1.14.15.15]
- FABP3 (100918463): fatty acid-binding protein, heart [K08752]
- 100919664: 5-beta-cholestane-3-alpha,7-alpha-diol 12-alpha-hydroxylase-like [K07431; EC 1.14.14.139]
- ME3 (100920021): NADP-dependent malic enzyme, mitochondrial [K00029; EC 1.1.1.40]
- ACSL3 (100920204): long-chain-fatty-acid--CoA ligase 3 isoform X1 [K01897; EC 6.2.1.3]
- PLIN4 (100920265): perilipin-4 isoform X2 [K20254]
- PLIN5 (100920524): perilipin-5 [K20255]
- PPARD (100920568): peroxisome proliferator-activated receptor delta isoform X1 [K04504]
- ACSL1 (100920579): long-chain-fatty-acid--CoA ligase 1 isoform X1 [K01897; EC 6.2.1.3]
- ANGPTL4 (100920877): angiopoietin-related protein 4 [K08767]
- FABP4 (100921042): fatty acid-binding protein, adipocyte [K08753]
- CPT2 (100921521): carnitine O-palmitoyltransferase 2, mitochondrial isoform X1 [K08766; EC 2.3.1.21]
- 100921785: carnitine O-palmitoyltransferase 2, mitochondrial-like [K08766; EC 2.3.1.21]
- ACSBG1 (100922242): long-chain-fatty-acid--CoA ligase ACSBG1 isoform X1 [K15013; EC 6.2.1.3]
- SCP2 (100922562): non-specific lipid-transfer protein isoform X1 [K08764; EC 2.3.1.176]
- DBI (100923587): acyl-CoA-binding protein [K08762]
- 100924239: cytochrome P450 4A6-like [K07425; EC 1.14.14.80]
- ACOX2 (100924634): peroxisomal acyl-coenzyme A oxidase 2 [K10214; EC 1.17.99.3]
- ADIPOQ (100924674): adiponectin [K07296]
- 100924766: cytochrome P450 4A11-like [K07425; EC 1.14.14.80]
- PLIN1 (100924786): perilipin-1 isoform X1 [K08768]
- SLC27A4 (100924975): long-chain fatty acid transport protein 4 isoform X1 [K08745; EC 6.2.1.-]
- 100925023: LOW QUALITY PROTEIN: cytochrome P450 4A6-like [K07425; EC 1.14.14.80]
- 100926104: cytochrome P450 7A1 [K00489; EC 1.14.14.23]
- GK (100926292): glycerol kinase isoform X1 [K00864; EC 2.7.1.30]
- 100926515: LOW QUALITY PROTEIN: peroxisomal acyl-coenzyme A oxidase 3-like [K00232; EC 1.3.3.6]
- 100926550: 5-beta-cholestane-3-alpha,7-alpha-diol 12-alpha-hydroxylase [K07431; EC 1.14.14.139]
- HMGCS1 (100926626): hydroxymethylglutaryl-CoA synthase, cytoplasmic [K01641; EC 2.3.3.10]
- RXRA (100926708): retinoic acid receptor RXR-alpha isoform X3 [K08524]
- 100926778: LOW QUALITY PROTEIN: peroxisomal acyl-coenzyme A oxidase 3-like [K00232; EC 1.3.3.6]
- ME1 (100927359): LOW QUALITY PROTEIN: NADP-dependent malic enzyme [K00029; EC 1.1.1.40]
- 100927393: carnitine O-palmitoyltransferase 2, mitochondrial-like [K08766; EC 2.3.1.21]
- PCK2 (100927720): phosphoenolpyruvate carboxykinase [GTP], mitochondrial [K01596; EC 4.1.1.32]
- ACADM (100927873): medium-chain specific acyl-CoA dehydrogenase, mitochondrial [K00249; EC 1.3.8.7]
- ACSBG2 (100928000): long-chain-fatty-acid--CoA ligase ACSBG2 isoform X3 [K15013; EC 6.2.1.3]
- 100928262: long-chain-fatty-acid--CoA ligase ACSBG2-like isoform X2 [K15013; EC 6.2.1.3]
- APOA1 (100928796): apolipoprotein A-I [K08757]
- 100929016: glycerol kinase-like [K00864; EC 2.7.1.30]
- ACSL4 (100929527): long-chain-fatty-acid--CoA ligase 4 isoform X1 [K01897; EC 6.2.1.3]
- SLC27A1 (100929638): long-chain fatty acid transport protein 1 isoform X1 [K08745; EC 6.2.1.-]
- CPT1B (100930017): carnitine O-palmitoyltransferase 1, muscle isoform [K19523; EC 2.3.1.21]
- FADS2 (100930034): acyl-CoA 6-desaturase [K10226; EC 1.14.19.3]
- AQP7 (100930496): aquaporin-7 isoform X1 [K08771]
- CPT1A (100931262): carnitine O-palmitoyltransferase 1, liver isoform [K08765; EC 2.3.1.21]
- APOA5 (100931655): apolipoprotein A-V [K09025]
- ACSL5 (100931711): long-chain-fatty-acid--CoA ligase 5 [K01897; EC 6.2.1.3]
- RXRG (100932014): retinoic acid receptor RXR-gamma isoform X1 [K08526]
- ACSL6 (100932228): long-chain-fatty-acid--CoA ligase 6 isoform X3 [K01897; EC 6.2.1.3]
- FABP1 (100932753): fatty acid-binding protein, liver [K08750]
- ACAA1 (100932858): 3-ketoacyl-CoA thiolase, peroxisomal [K07513; EC 2.3.1.16]
- SLC27A2 (100933261): very long-chain acyl-CoA synthetase [K08746; EC 6.2.1.-, 6.2.1.3]
- FABP6 (100933267): gastrotropin [K08755]
- LPL (100933361): lipoprotein lipase [K01059; EC 3.1.1.34]
- PCK1 (100933453): phosphoenolpyruvate carboxykinase, cytosolic [GTP] [K01596; EC 4.1.1.32]
- PLTP (100934046): phospholipid transfer protein [K08761]
- PPARG (100934154): peroxisome proliferator-activated receptor gamma isoform X1 [K08530]
- 105749269: acyl-CoA-binding protein [K08762]
- 105749568: 5-beta-cholestane-3-alpha,7-alpha-diol 12-alpha-hydroxylase-like [K07431; EC 1.14.14.139]
- CPT1C (105749969): carnitine O-palmitoyltransferase 1, brain isoform [K19524; EC 2.3.1.21]
- ACOX1 (105750394): peroxisomal acyl-coenzyme A oxidase 1 isoform X1 [K00232; EC 1.3.3.6]
- APOC3 (111719785): apolipoprotein C-III [K08759]
- SCD5 (116419719): stearoyl-CoA desaturase 5 [K00507; EC 1.14.19.1]
- 116423310: 5-beta-cholestane-3-alpha,7-alpha-diol 12-alpha-hydroxylase-like [K07431; EC 1.14.14.139]
- 116423461: diazepam-binding inhibitor-like 5 [K08762]

Compounds on the reference map, across all species:
Leukotriene B4; 13(S)-HODE; 9(S)-HODE; 8(S)-HETE; 9-cis-Retinoic acid

Name of this pathway: PPAR signaling pathway - Sarcophilus harrisii (Tasmanian devil)
KEGG pathway shr03320
Class: Organismal Systems > Endocrine system

Peroxisome proliferator-activated receptors (PPARs) are nuclear hormone receptors that are activated by fatty acids and their derivatives. PPAR has three subtypes (PPARalpha, beta/delta, and gamma) showing different expression patterns in vertebrates. Each of them is encoded in a separate gene and binds fatty acids and eicosanoids. PPARalpha plays a role in the clearance of circulating or cellular lipids via the regulation of gene expression involved in lipid metabolism in liver and skeletal muscle. PPARbeta/delta is involved in lipid oxidation and cell proliferation. PPARgamma promotes adipocyte differentiation to enhance blood glucose uptake.

Related pathways:
- Fatty acid degradation; Primary bile acid biosynthesis; Glycerophospholipid metabolism; Adipocytokine signaling pathway
